Pathway: Streptomycin biosynthesis - Kangiella koreensis
KEGG pathway kko00521
Organism: Kangiella koreensis (Prokaryotes > Bacteria > other Gammaproteobacteria > Kangiella)
Projected from a reference pathway through KEGG orthologs, so not all of it need apply to this organism.
Class: Metabolism > Biosynthesis of other secondary metabolites

Streptomycin is an aminocyclitol-aminoglycoside antibiotic produced by Streptomyces griseus. Streptomycin consists of aminocyclitol (streptidine), 6-deoxyhexose (streptose), and N-methyl-L-glucosamine moieties, which are formed by independent biosynthetic pathways. All of the moieties are derived from D-glucose. The streptidine moiety is synthesized via myo-inositol, which is then oxidized at C-1 and transaminated to give scyllo-inosamine. After phosphorylation, the compound is transamidinated by arginine. The same procedure is repeated at the C-3 position. The streptose moiety is made from D-glucose via a dTDP-glucose pathway. The exact biosynthetic route for the N-methyl-L-glucosamine moiety is unknown, though the biosynthetic gene cluster have been proposed.

Reactions
D-Glucose 1-phosphate <=> D-Glucose 6-phosphate (R08639, EC 5.4.2.2). Catalysed by phosphomannomutase / phosphoglucomutase: Kkor_2220.
1D-myo-Inositol 3-phosphate => myo-Inositol. 1D-myo-Inositol 3-phosphate + H2O <=> myo-Inositol + Orthophosphate (R01187, EC 3.1.3.25). Catalysed by myo-inositol-1(or 4)-monophosphatase: Kkor_1510.
